# laryngeal carcinoma

Organism: Mus musculus
Source: Rat Genome Database disease ontology annotations
Evidence codes: ISO sequence orthology

A larynx cancer that has material basis in epithelial cells.

Genes annotated directly (9):
- Cttn (cortactin): disease progression, ISO PMID:29654156
- Socs1 (suppressor of cytokine signaling 1): severity, ISO PMID:20164024
- Ackr3 (atypical chemokine receptor 3): disease progression, ISO PMID:16494043
- Xrcc1 (X-ray repair complementing 1): susceptibility, ISO PMID:24956286; ISO PMID:27808358
- Tsc2 (TSC complex subunit 2): ISO from ClinVar PMID:12235314
- Kmt2c (lysine (K)-specific methyltransferase 2C): ISO PMID:25633166
- Traf6 (TNF receptor-associated factor 6): disease progression, ISO PMID:20164024
- Cxcr4 (C-X-C motif chemokine receptor 4): disease progression, ISO PMID:16494043
- Ubr5 (ubiquitin protein ligase E3 component n-recognin 5): exacerbates, ISO PMID:32468011

Further genes annotated to more specific terms (24):
Ada, Mir21a, Plcg1, Erbb2, Foxl2, Xdh, Mir10a, Chd4, Mir136, Nat2, Mmp2, Erbb4, Erbb3, Rela, Ptger2, Cdc73, Egfr, Mlh1, Map2k4, Gpx1, Cat, Cdkn1a, Msh2, Mir31

Identifier: DOID:2600
Synonyms: carcinoma of larynx
Parent terms: is a larynx cancer; is a carcinoma
Child terms with annotated genes: laryngeal squamous cell carcinoma (26)
